Peptidoglycan recycling in Marinobacter litoralis

Class: Cell wall biogenesis. Proteins placed by automatic annotation (unreviewed entries).

Member: anhydro-N-acetylmuramic acid kinase (EC 2.7.1.170). Genes: anmK (DOQ08_01965, A0A3M2RB59)
  1,6-anhydro-N-acetyl-beta-muramate + ATP + H2O = N-acetyl-D-muramate 6-phosphate + ADP + H(+) [RHEA:24952]
Member: UDP-N-acetylmuramate L-alanyl-gamma-D-glutamyl-meso-2,6-diaminoheptanedioate ligase (EC 6.3.2.45). Genes: mpl (DOQ08_00076, A0A3M2RJS0)
  UDP-N-acetyl-alpha-D-muramate + L-alanyl-gamma-D-glutamyl-meso-2,6-diaminopimelate + ATP = UDP-N-acetyl-alpha-D-muramoyl-L-alanyl-gamma-D-glutamyl-meso-2,6-diaminopimelate + ADP + phosphate + H(+) [RHEA:29563]
